LOC103867181 targets (part 1 of 2)
Brassica rapa, PlantRegMap

Genes with the motif in their promoter (2528):
LOC103874422 LOC103830385 LOC103855822 LOC103845176 LOC103874358 LOC103873303 LOC103835109 LOC103863051 LOC103856605 LOC103852232 LOC103845339 LOC103872456 LOC103844340 LOC103843616 LOC103851418 LOC103872896 LOC103857341 LOC103855732 LOC103858289 LOC103849811 LOC103841843 LOC103830179 LOC103836331 LOC103836490 LOC103875041
LOC103850161 LOC103867472 LOC103869439 LOC103865752 LOC103855343 LOC103867116 LOC103859407 LOC103871142 LOC103851275 LOC103840672 LOC103872859 LOC103840855 LOC103851416 LOC103850025 LOC103843873 LOC103838731 LOC103842704 LOC103847146 LOC103874762 LOC103859197 LOC103846800 LOC103845838 LOC103827977 LOC103844331 LOC103875167
LOC103852168 LOC103852653 LOC103865983 LOC103873345 LOC103855506 LOC103834137 LOC103874752 LOC103834518 LOC103834216 LOC103838541 LOC103841383 LOC103874559 LOC103851729 LOC103849228 LOC103836711 LOC103831926 LOC103857898 LOC103859775 LOC103844172 LOC103865609 LOC103870585 LOC103827672 LOC103871002 LOC103845476 LOC103862860
LOC103834450 LOC103839320 LOC103845938 LOC103852672 LOC103851797 LOC103862735 LOC103850216 LOC103838526 LOC103841541 LOC103830124 LOC103871047 LOC103841933 LOC103859021 LOC103844310 LOC103868295 LOC103846924 LOC103875137 LOC103874376 LOC103871151 LOC103848047 LOC103833556 LOC103871044 LOC103872688 LOC103853318 LOC103830647
LOC103830472 LOC103828769 LOC103849439 LOC103845885 LOC103833984 LOC103831661 LOC103866144 LOC103867305 LOC103845397 LOC103872703 LOC103855109 LOC103870762 LOC103858308 LOC103857132 LOC103830655 LOC103855588 LOC103829584 LOC103844333 LOC103868585 LOC103851750 LOC103857320 LOC103832455 LOC103840605 LOC103859885 LOC103844775
LOC103858187 LOC103854666 LOC103831284 LOC103851444 LOC103856364 LOC103862728 LOC103831263 LOC103831277 LOC103867523 LOC103835489 LOC103842507 LOC103845285 LOC103866958 LOC103865771 LOC103839593 LOC103858613 LOC103859643 LOC103852485 LOC103843597 LOC103831855 LOC103873187 LOC103850140 LOC103831555 LOC103832196 LOC103836834
LOC103838642 LOC103844984 LOC103845511 LOC103830736 LOC103853566 LOC103834926 LOC103839601 LOC103845342 LOC103853403 LOC103864159 LOC103864812 LOC103856910 LOC103862209 LOC103844920 LOC103868578 LOC103850359 LOC103864017 LOC103850030 LOC103840995 LOC103831993 LOC103860756 LOC103837209 TRNAR-ACG LOC103828286 LOC103875115
LOC103845604 LOC103843868 LOC103864058 LOC103863642 LOC103840352 LOC103855310 LOC103874246 LOC103857145 LOC103874777 LOC103862402 LOC103846655 LOC103840997 LOC103827690 LOC103872763 LOC103842606 LOC103873186 LOC103846046 LOC103866598 LOC103870496 LOC103834390 LOC103848915 LOC103851464 LOC103868346 LOC103850936 LOC103868567
LOC103837023 LOC103827695 LOC103868620 LOC103870517 LOC103846542 LOC103874252 LOC103859754 LOC103866029 LOC103860421 LOC103834902 LOC103862356 LOC103847623 LOC103861998 LOC103853091 LOC103866060 LOC103872214 LOC103845245 LOC103851351 LOC103828265 LOC103835173 LOC103861706 LOC103854745 LOC103841458 LOC103846076 LOC103836427
LOC103827727 LOC103858492 LOC103866473 LOC103861327 LOC103869465 LOC103843596 LOC103843668 LOC103837435 LOC103844988 LOC103849263 LOC103845131 LOC103869909 LOC103869987 LOC103842245 LOC103858312 LOC103849013 LOC103852596 LOC103837098 LOC103833262 LOC103867528 LOC103834878 LOC103832572 LOC103853753 LOC103873470 LOC103872848
LOC103861783 LOC103846101 LOC103872732 LOC103837003 LOC103867485 LOC103840602 LOC103870171 LOC103836106 LOC103843996 LOC103845094 LOC103850964 LOC103853657 LOC103833266 LOC103859877 LOC103866172 LOC103842898 LOC103831402 LOC103838546 LOC103869917 LOC103850474 LOC103864641 LOC103845440 LOC103834574 LOC103854913 LOC103836714
LOC103873391 LOC103852505 LOC103852049 LOC103828163 LOC103866879 LOC103829306 LOC103871140 LOC103860740 LOC103864984 LOC103872908 LOC103861680 LOC103836534 LOC103866143 LOC103848941 LOC103857797 LOC103856010 LOC103836812 LOC103840164 LOC103856228 LOC103827812 LOC103873434 LOC103861908 LOC103839879 LOC103862554 LOC103849800
LOC103853523 LOC103841943 LOC103845742 LOC103865817 LOC103849377 LOC103837944 LOC103840935 LOC103839935 LOC103851732 LOC103841836 LOC103857440 LOC103854072 LOC103867429 LOC103873621 LOC103866824 LOC103831159 LOC103865361 LOC103870620 LOC103834127 LOC103865434 LOC103845354 LOC103833022 LOC103861957 LOC103871150 LOC103829823
LOC103838240 LOC103854175 LOC103847308 LOC103853965 LOC103851649 LOC103849209 LOC103835952 TRNAC-GCA LOC103846791 LOC103831104 LOC103830695 LOC103854798 LOC103865575 LOC103833502 LOC103860455 LOC103858523 LOC103863180 LOC103832296 LOC103864882 LOC103850318 LOC103870967 LOC103868808 LOC103867432 LOC103867578 LOC103844512
LOC103840514 LOC103832158 LOC103857770 LOC103862352 LOC103858950 LOC103861045 LOC103866883 LOC103836017 LOC103872354 LOC103864336 LOC103852836 LOC103827845 LOC103850637 LOC103830459 LOC103856804 LOC103864935 LOC103857280 LOC103838827 LOC103869425 LOC103839280 LOC103856746 LOC103856414 LOC103864309 LOC103842404 LOC103854028
LOC103827515 LOC103859919 LOC103856573 LOC103856544 LOC103838414 LOC103862256 LOC103848946 LOC103841336 LOC103858855 LOC103834059 LOC103860047 LOC103846478 LOC103844745 LOC103859279 LOC103874621 LOC103870273 LOC103842853 LOC103866344 LOC103859032 LOC103834087 LOC103862090 LOC103871567 LOC103830080 LOC103855916 LOC103834540
LOC103838238 LOC103838215 LOC103862669 LOC103830833 LOC103832069 LOC103873594 LOC103855561 LOC103839991 LOC103867667 LOC103853154 LOC103865920 LOC103875241 LOC103868596 LOC103867842 LOC103858346 LOC103836993 LOC103851366 LOC103842175 LOC103828921 LOC103850977 LOC103855745 LOC103855567 LOC103857771 TRNAE-CUC LOC103871439
LOC103847139 LOC103869442 LOC103873782 LOC103837126 LOC103869574 LOC103875078 LOC103857687 LOC103858379 LOC103845365 LOC103875310 LOC103834138 LOC103850781 LOC103830939 LOC103865433 LOC103834507 LOC103874705 LOC103846619 LOC103851641 LOC103832637 LOC103839766 LOC103857757 LOC103832681 LOC103869740 LOC103840783 LOC103843583
LOC103834072 LOC103859355 LOC103870295 LOC103833301 LOC103831341 LOC103858716 LOC103860449 LOC103859026 LOC103856527 LOC103863984 LOC103873499 LOC103862099 LOC103858367 LOC103831088 LOC103855886 LOC103843224 LOC103847222 LOC103844523 LOC103837040 LOC103875315 LOC103867674 LOC103835878 LOC103867248 LOC103873091 LOC103831699
LOC103857591 LOC103868231 LOC103859363 LOC103867895 LOC103869196 LOC103867891 LOC103840122 LOC103838099 LOC103867678 TRNAR-UCG LOC103828944 LOC103848111 LOC103844895 LOC103866737 LOC103854143 LOC103834400 LOC103848117 LOC103858535 LOC103857774 LOC103864491 LOC103848046 LOC103850752 LOC103867464 LOC103829373 LOC103858784
LOC103837809 LOC103857515 LOC103873223 LOC103839803 LOC103869496 LOC103851754 LOC103831733 LOC103848855 LOC103838277 LOC103834300 LOC103843993 LOC103840251 LOC103868612 LOC103864488 LOC103828208 LOC103855896 LOC103858345 LOC103862181 LOC103828316 LOC103858785 LOC103862086 LOC103853399 LOC103848101 LOC103842988 LOC103859105
LOC103865229 LOC103848171 LOC103842725 LOC103835456 LOC103859082 LOC103874458 LOC103874377 LOC103871239 LOC103847783 LOC103862190 LOC103866763 LOC103852441 LOC103861832 LOC103835968 LOC103863373 LOC103842727 LOC103875153 LOC103830395 LOC103832755 LOC103841450 LOC103831084 LOC103846801 LOC103853643 LOC103859367 LOC103835818
LOC103867145 LOC103864393 LOC103863301 LOC103833646 LOC103862519 LOC103846303 LOC103832650 LOC103827516 LOC103871046 LOC103875102 LOC103848280 LOC103869202 LOC103861003 LOC103829899 LOC103841129 LOC103855147 LOC103841475 LOC103827886 LOC103844744 LOC103838222 LOC103856435 LOC103871759 LOC103854695 LOC103875350 LOC103862527
LOC103843604 LOC103860343 LOC103860826 LOC103874454 LOC103829027 LOC103828451 LOC103854895 LOC103868907 LOC103858263 LOC103831800 LOC103843314 LOC103864970 LOC103867955 LOC103839543 LOC103835959 LOC103860897 LOC103846332 LOC103832257 TRNAF-GAA LOC103850988 LOC103862137 LOC103853067 LOC103847649 LOC103851730 LOC103850604
LOC103839731 LOC103841580 LOC103863557 LOC103854768 LOC103847258 LOC103864191 LOC103875312 LOC103831784 LOC103863968 LOC103841993 LOC103857569 LOC103849453 LOC103832990 LOC103833136 LOC103874466 LOC103859095 LOC103835929 LOC103850837 LOC103870017 LOC103869762 LOC103840820 LOC103870456 LOC103847035 LOC103828998 LOC103832577
LOC103837369 LOC103872112 LOC103847742 LOC103870230 LOC103839843 LOC103859985 LOC103863702 LOC103837623 LOC103851017 LOC103831698 LOC103854473 LOC103835827 LOC103851525 LOC103833542 LOC103840147 LOC103850080 LOC103830123 LOC103850770 LOC103832177 LOC103845305 LOC103863989 LOC103843911 LOC103831601 LOC103865985 LOC103864069
LOC103841583 LOC103836086 LOC103827993 LOC103864054 LOC103853962 LOC103831098 LOC103842561 LOC103872287 LOC103843678 LOC103864298 LOC103869583 LOC103872613 LOC103860445 LOC103860600 LOC103861391 LOC103830082 LOC103838661 LOC103860755 LOC103862553 LOC103828012 LOC103862361 LOC103841027 LOC103831411 LOC103867164 LOC103857545
LOC103830726 LOC103875143 LOC103827730 LOC103837836 LOC103835980 LOC103870189 LOC103856614 LOC103857589 LOC103838011 LOC103875244 LOC103830975 LOC103847994 LOC103870919 LOC103845886 LOC103871242 LOC103867372 LOC103857209 LOC103836375 LOC103829678 LOC103830197 LOC103828529 LOC103867001 LOC103827773 LOC103834356 LOC103846321
LOC103840698 LOC103857412 LOC103875359 LOC103845923 LOC103834757 LOC103835532 LOC103850424 LOC103847786 LOC103836818 LOC103845153 LOC103832743 LOC103850367 LOC103833974 LOC103848342 LOC103838227 LOC103869200 LOC103861493 LOC103842305 LOC103843735 LOC103844074 LOC103849200 LOC103861197 LOC103869577 LOC103847575 LOC103863567
LOC103835233 LOC103867308 LOC103838609 LOC103856703 LOC103836354 LOC103874310 LOC103863239 LOC103847787 LOC103875370 LOC103830949 LOC103842936 LOC103872167 LOC103858264 LOC103866295 LOC103848885 LOC103832832 LOC103857474 LOC103856979 TRNAA-AGC LOC103851204 LOC103836447 LOC103840158 LOC103839850 LOC103866871 LOC103874023
LOC103865248 LOC103870712 LOC103858212 LOC103862273 LOC103834210 LOC103852071 LOC103830802 LOC103863678 LOC103844935 LOC103865659 LOC103835301 LOC103860019 LOC103859841 LOC103851091 LOC103869405 LOC103830919 LOC103847380 LOC103837054 LOC103844683 LOC103866188 LOC103849510 LOC103840180 LOC103862773 LOC103869769 LOC103828863
LOC103862737 LOC103865991 LOC103863695 LOC103838522 LOC103830073 LOC103835079 LOC103863703 LOC103872814 LOC103832393 LOC103833161 LOC103841768 LOC103852178 LOC103839298 LOC103872519 LOC103872803 LOC103838002 LOC103864553 LOC103830995 LOC103854181 LOC103855729 LOC103873529 LOC103832482 LOC103840921 LOC103869822 LOC103835709
LOC103829972 LOC103837067 LOC103862399 LOC103836529 LOC103865700 LOC103869036 LOC103860946 LOC103835047 LOC103860974 LOC103840610 LOC103872240 LOC103837267 LOC103835349 LOC103844441 LOC103866705 LOC103872998 LOC103867103 LOC103853492 LOC103868293 LOC103839064 LOC103852518 LOC103874369 LOC103874429 LOC103861619 LOC103850053
LOC103839044 LOC103827687 LOC103867708 LOC103829624 LOC103850975 LOC103871308 LOC103868451 LOC103869570 LOC103866322 LOC103868724 LOC103858737 LOC103861875 LOC103864988 LOC103830877 LOC103836428 LOC103840936 LOC103846832 LOC103875158 LOC103867084 LOC103863740 LOC103872715 LOC103829625 LOC103854542 LOC103864326 LOC103852020
LOC103844181 LOC103845724 LOC103864774 LOC103830164 LOC103858434 LOC103845076 LOC103867498 TRNAA-UGC LOC103857059 LOC103873584 LOC103855271 LOC103841600 LOC103837815 LOC103860666 LOC103853350 LOC103872007 LOC103851973 LOC103836767 LOC103841737 LOC103832737 LOC103872718 LOC103840011 LOC103834872 LOC103828421 LOC103838693
LOC103841477 LOC103855479 LOC103840132 LOC103829409 LOC103870088 LOC103847310 LOC103869698 LOC103850570 LOC103839223 LOC103846275 LOC103853405 LOC103850780 LOC103852501 LOC103838152 LOC103852484 LOC103836196 LOC103855402 LOC103854281 LOC103837064 LOC103828587 LOC103849184 LOC103832569 LOC103838867 LOC103864791 LOC103843073
LOC103846739 LOC103854735 LOC103836786 LOC103874989 LOC103861306 LOC103864213 LOC103850695 LOC103851860 LOC103827928 LOC103859342 LOC103853419 LOC103855370 LOC103870876 LOC103855451 LOC103854042 LOC103861134 LOC103850037 LOC103852313 LOC103853271 LOC103834928 LOC103859961 LOC103863890 LOC103852148 LOC103843899 LOC103869364
LOC103839445 LOC103845273 LOC103845595 LOC103869875 LOC103833781 LOC103854277 LOC103865315 LOC103839793 LOC103874776 LOC103831064 LOC103867206 LOC103832604 LOC103874531 LOC103845903 LOC103829437 LOC103872036 LOC103846474 LOC103833510 LOC103829915 LOC103831230 LOC103859274 LOC103838605 LOC103851828 LOC103842611 LOC103829746
LOC103830932 LOC103864742 LOC103841835 LOC103860916 LOC103840219 LOC103871031 LOC103873869 LOC103863170 LOC103870994 LOC103842348 LOC103865692 LOC103844555 LOC103833744 LOC103851721 LOC103862613 LOC103855835 LOC103846190 LOC103859623 LOC103853555 LOC103856795 LOC103854661 LOC103857756 LOC103861106 LOC103864257 LOC103844982
LOC103836753 LOC103875125 LOC103862759 LOC103844216 LOC103859973 LOC103851680 LOC103834245 LOC103854236 LOC103839464 LOC103865449 LOC103843401 TRNAK-UUU LOC103848743 LOC103827844 LOC103838307 LOC103859860 LOC103841537 LOC103860991 LOC103867526 LOC103865463 LOC103875170 LOC103838668 LOC103840284 LOC103866913 LOC103859627
LOC103869398 LOC103854303 LOC103872504 LOC103828255 LOC103857501 LOC103841417 LOC103843064 LOC103857715 LOC103840817 LOC103847517 LOC103871330 LOC103859714 LOC103874022 LOC103871429 LOC103847239 LOC103838610 LOC103856868 LOC103844016 LOC103871716 LOC103874695 LOC103866874 LOC103834377 LOC103861175 LOC103854614 LOC103829162
LOC103848268 LOC103853802 LOC103851219 LOC103868796 LOC103850164 LOC103830526 LOC103840568 LOC103839638 LOC103872083 LOC103870029 LOC103874599 LOC103867117 LOC103840992 LOC103867024 LOC103842998 LOC103845512 LOC103858248 LOC103833082 LOC103870878 TRNAP-CGG LOC103861521 LOC103850716 LOC103863744 LOC103872942 LOC103837642
LOC103854900 LOC103859177 LOC103835932 LOC103850886 LOC103866592 LOC103836554 LOC103865805 LOC103853686 LOC103856443 LOC103874746 LOC103854933 LOC103853940 LOC103863513 LOC103859366 LOC103875381 LOC103871079 LOC103873490 LOC103860690 LOC103838737 LOC103865615 LOC103871099 LOC103874698 LOC103859218 LOC103865039 LOC103840790
LOC103855329 LOC103848048 LOC103869107 LOC103865475 LOC103864544 LOC103832237 LOC103862108 LOC103863029 LOC103872059 LOC103827917 LOC103855900 LOC103841935 LOC103827560 LOC103853156 LOC103852103 LOC103839434 LOC103839149 LOC103864808 LOC103867384 LOC103835137 LOC103847474 LOC103867276 LOC103870330 LOC103868772 LOC103832466
LOC103875255 LOC103872904 LOC103830060 LOC103839101 LOC103841212 LOC103870756 LOC103833092 LOC103845852 LOC103845239 LOC103838242 LOC103852085 LOC103861914 LOC103852849 LOC103870754 LOC103855110 LOC103857929 LOC103846249 LOC103827654 LOC103840187 TRNAM-CAU LOC103870895 LOC103831876 LOC103871679 LOC103862824 LOC103861407
LOC103861533 LOC103854576 LOC103864842 LOC103833071 LOC103832953 LOC103835404 LOC103872988 LOC103870104 TRNAQ-UUG LOC103841915 LOC103842749 LOC103870455 LOC103872902 LOC103831840 LOC103841306 LOC103837683 LOC103833871 LOC103841058 LOC103839756 LOC103848244 LOC103831739 LOC103850938 LOC103837207 LOC103853691 LOC103869873
LOC103865117 LOC103869691 LOC103832140 LOC103873272 LOC103837257 LOC103864027 LOC103829764 LOC103852737 LOC103827590 LOC103863551 LOC103857988 LOC103854478 LOC103845590 LOC103872831 LOC103828005 LOC103836556 LOC103872922 LOC103870770 LOC103843255 LOC103860677 LOC103847459 LOC103872704 TRNAV-AAC LOC103842454 LOC103867996
LOC103854974 LOC103833320 LOC103871247 LOC103863737 LOC103852543 LOC103858896 LOC103866222 LOC103835323 LOC103848865 MIR5713 LOC103829107 LOC103866599 LOC103871020 LOC103852160 LOC103829759 LOC103841064 LOC103867812 LOC103832826 LOC103858336 LOC103833575 LOC103848574 LOC103850361 LOC103833306 LOC103856651 LOC103831776
LOC103845038 LOC103871597 LOC103872477 LOC103841245 LOC103852255 LOC103845800 LOC103849418 LOC103844076 LOC103853674 LOC103866890 LOC103834563 LOC103827599 LOC103854626 LOC103829606 LOC103865487 LOC103865785 LOC103830250 LOC103843606 LOC103834516 LOC103840595 LOC103861831 LOC103873253 LOC103848720 LOC103874977 LOC103839604
LOC103855988 LOC103828308 LOC103855571 LOC103856314 LOC103842491 LOC103841515 LOC103834972 LOC103834382 LOC103827726 LOC103830751 LOC103843684 LOC103832410 LOC103828620 LOC103867452 LOC103866493 LOC103831602 LOC103853661 LOC103867982 LOC103855176 LOC103839421 LOC103853721 LOC103859124 LOC103835264 LOC103828822 LOC103830287
LOC103864982 LOC103843333 LOC103873027 LOC103845709 LOC103842455 LOC103833027 LOC103858522 LOC103866418 LOC103869982 LOC103864269 LOC103846454 LOC103873205 LOC103860607 LOC103834827 LOC103835023 LOC103858582 LOC103871491 LOC103846318 LOC103838435 LOC103842147 TRNAK-CUU LOC103875084 LOC103858645 LOC103840056 LOC103873353
